A KEGG organism pathway
Organism: Weissella koreensis (Prokaryotes > Bacteria > Bacilli > Weissella)
Derived from the reference map by orthology, which does not show that the pathway is active here.

## Reactions
  3-Oxohexanoyl-CoA <=> Butanoyl-CoA + Acetyl-CoA. Acetyl-CoA + Butanoyl-CoA <=> CoA + 3-Oxohexanoyl-CoA (R01177, EC 2.3.1.9). Catalysed by acetyl-CoA C-acetyltransferase: WKK_06520.
  Acetoacetyl-CoA <=> Acetyl-CoA. 2 Acetyl-CoA <=> CoA + Acetoacetyl-CoA (R00238, EC 2.3.1.9). Catalysed by acetyl-CoA C-acetyltransferase: WKK_06520.
  Primary alcohol <=> Aldehyde. Primary alcohol + NAD+ <=> Aldehyde + NADH + H+ (R00623, EC 1.1.1.1). Catalysed by acetaldehyde dehydrogenase / alcohol dehydrogenase: WKK_04280; alcohol dehydrogenase, propanol-preferring: WKK_02580.

This pathway is Fatty acid degradation - Weissella koreensis.
KEGG pathway wko00071
Class: Metabolism > Lipid metabolism
